Fatty acid biosynthesis in Mycobacterium lepromatosis

Class: Lipid metabolism. Proteins placed by automatic annotation (unreviewed entries).

Other members. Genes: acpM (MLPM_1654, A0A0F4ETS6)
